L-lysine degradation via saccharopine pathway in Bubo bubo

Class: Amino-acid degradation. Proteins placed by automatic annotation (unreviewed entries).

Sub-pathway: glutaryl-CoA from L-lysine
Step 1 of 6: saccharopine dehydrogenase (NAD(+), L-glutamate-forming) (EC 1.5.1.9); saccharopine dehydrogenase (NADP(+), L-lysine-forming) (EC 1.5.1.8). Genes: ENSBOBG00000007226.1 (A0A8C0EYP3)
  L-saccharopine + NAD(+) + H2O = (S)-2-amino-6-oxohexanoate + L-glutamate + NADH + H(+) [RHEA:24520]
  L-saccharopine + NADP(+) + H2O = L-lysine + 2-oxoglutarate + NADPH + H(+) [RHEA:19373]

Not placed at a step:
Other members. Genes: ENSBOBG00000010423.1 (A0A8C0FBT7)
